Organism: Sphingomonas paucimobilis NBRC 13935. Proteins placed by automatic annotation (unreviewed entries).

Sub-pathway: succinyl-CoA from propanoyl-CoA
Step 1 of 3: propionyl-CoA carboxylase (EC 6.4.1.3). Genes: pccA (SP6_59_00240, A0A0C9MY47)
  propanoyl-CoA + hydrogencarbonate + ATP = (S)-methylmalonyl-CoA + ADP + phosphate + H(+) [RHEA:23720]

Pathway: propanoyl-CoA degradation (metabolic intermediate metabolism) in Sphingomonas paucimobilis NBRC 13935.
